Organism: Segniliparus rugosus ATCC BAA-974. Proteins placed by automatic annotation (unreviewed entries).

Member: enoyl-[acyl-carrier-protein] reductase (NADH) (EC 1.3.1.9). Genes: HMPREF9336_00017 (E5XKJ8)
  a 2,3-saturated acyl-[ACP] + NAD(+) = a (2E)-enoyl-[ACP] + NADH + H(+) [RHEA:10240]
  a 2,3-saturated acyl-CoA + NAD(+) = a (2E)-enoyl-CoA + NADH + H(+) [RHEA:18177]
Other members. Genes: HMPREF9336_03076 (E5XUA4)

Pathway: mycolic acid biosynthesis (lipid metabolism) in Segniliparus rugosus ATCC BAA-974.
